Organism: Physcomitrium patens
Source: MapMan bin assignment (MapMan 3, cosmoss V1.6)

Genes assigned to this bin (5):
Pp1s200_83V6.1 Pp1s200_83V6.2 Pp1s232_82V6.1 Pp1s38_174V6.1 Pp1s97_12V6.1

MapMan bin: protein > synthesis > ribosomal protein > prokaryotic > chloroplast > 50S subunit > L18
Identifier: 29.2.1.1.1.2.18
Parent bin: protein > synthesis > ribosomal protein > prokaryotic > chloroplast > 50S subunit
